Selenocysteinyl-tRNA(Sec) biosynthesis in [Clostridium] symbiosum WAL-14163

Class: Aminoacyl-tRNA biosynthesis. Proteins placed by automatic annotation (unreviewed entries).

Sub-pathway: selenocysteinyl-tRNA(Sec) from L-seryl-tRNA(Sec) (bacterial route)
Step 1 of 1: L-seryl-tRNA(Sec) selenium transferase (EC 2.9.1.1). Genes: selA (HMPREF9474_00453, E7GHR0)
  L-seryl-tRNA(Sec) + selenophosphate + H(+) = L-selenocysteinyl-tRNA(Sec) + phosphate [RHEA:22728]
